A KEGG organism pathway
Organism: Haemophilus seminalis (Prokaryotes > Bacteria > other Gammaproteobacteria > Haemophilus)
Projected from a reference pathway through KEGG orthologs, so not all of it need apply to this organism.

## Reaction sequence 1 (genes listed for only part of it)
1. D-Glucose 1-phosphate => UDP-glucose. UTP + D-Glucose 1-phosphate <=> Diphosphate + UDP-glucose (R00289, EC 2.7.7.9). Catalysed by UTP--glucose-1-phosphate uridylyltransferase: galU (L3077_01100).
2. UDP-glucose => Amylose. Reaction R00292. No gene is listed for this step.
3. From the substrate of step 1: D-Glucose 1-phosphate => ADP-glucose. ATP + D-Glucose 1-phosphate <=> Diphosphate + ADP-glucose (R00948, EC 2.7.7.27). Catalysed by glucose-1-phosphate adenylyltransferase: glgC (L3077_06140).
4. ADP-glucose => Amylose. ADP-glucose + Amylose <=> ADP + Amylose (R02421, EC 2.4.1.21). Catalysed by starch synthase: glgA (L3077_06145).
5. Amylose <=> Starch (R02110, EC 2.4.1.18). Catalysed by 1,4-alpha-glucan branching enzyme: glgB (L3077_06130).

## Further reactions
  Starch => D-Glucose 1-phosphate. Starch + Orthophosphate <=> Amylose + D-Glucose 1-phosphate (R02111, EC 2.4.1.1). Catalysed by glycogen phosphorylase: L3077_06150; 4-alpha-glucanotransferase: malQ (L3077_06125); glycogen debranching enzyme: glgX (L3077_06135).
  D-Glucose 6-phosphate <=> D-Fructose 6-phosphate (R00771, EC 5.3.1.9). Catalysed by glucose-6-phosphate isomerase: pgi (L3077_07555).
  alpha,alpha-Trehalose => alpha,alpha'-Trehalose 6-phosphate. alpha,alpha-Trehalose + Protein N(pi)-phospho-L-histidine <=> alpha,alpha'-Trehalose 6-phosphate + Protein histidine (R02780, EC 2.7.1.201). Catalysed by sugar PTS system EIIA component: crr (L3077_05495).
  Maltose => Maltose 6'-phosphate. Protein N(pi)-phospho-L-histidine + Maltose <=> Protein histidine + Maltose 6'-phosphate (R04111, EC 2.7.1.208). Catalysed by sugar PTS system EIIA component: crr.
  Maltose => D-Glucose + Amylose. Amylose + n D-Glucose <=> n Maltose (R05196, EC 2.4.1.25). Catalysed by 4-alpha-glucanotransferase: malQ.
  Sucrose => D-Glucose + D-Fructose. Sucrose + H2O <=> D-Fructose + D-Glucose (R00801, EC 3.2.1.26). Catalysed by beta-fructofuranosidase: L3077_05585.
  D-Fructose => D-Fructose 6-phosphate. ATP + D-Fructose <=> ADP + D-Fructose 6-phosphate (R00760, EC 2.7.1.4). Catalysed by fructokinase: L3077_05590.
  Sucrose => Sucrose 6-phosphate. Sucrose + Protein N(pi)-phospho-L-histidine <=> Sucrose 6-phosphate + Protein histidine (R00811, EC 2.7.1.211). Catalysed by sucrose PTS system EIIBCA or EIIBC component: L3077_08665.
  Sucrose 6-phosphate => D-Fructose + D-Glucose 6-phosphate. Sucrose 6-phosphate + H2O <=> D-Fructose + D-Glucose 6-phosphate (R03921, EC 3.2.1.26). Catalysed by beta-fructofuranosidase: L3077_05585.

This pathway is Starch and sucrose metabolism - Haemophilus seminalis.
KEGG pathway hsem00500
Class: Metabolism > Carbohydrate metabolism

## Modules complete in this genome
  Glycogen biosynthesis, glucose-1P => glycogen/starch (M00854)
